A KEGG organism pathway
Organism: Herbaspirillum huttiense (Prokaryotes > Bacteria > Betaproteobacteria > Herbaspirillum)
Genes are placed on KEGG's reference pathway by orthology. The organism may not use every step.
Only part of this genome's gene assignments is listed here.

Reactions
* UDP-glucose <=> UDP-glucuronate. UDP-glucose + H2O + 2 NAD+ <=> UDP-glucuronate + 2 NADH + 2 H+ (R00286, EC 1.1.1.22). Catalysed by UDPglucose 6-dehydrogenase: E2K99_11635, E2K99_18755.
* Xylitol <=> D-Xylulose. Xylitol + NAD+ <=> D-Xylulose + NADH + H+ (R01896, EC 1.1.1.9). Catalysed by D-xylulose reductase: E2K99_17675.
* D-Xylulose <=> D-Xylulose 5-phosphate. ATP + D-Xylulose <=> ADP + D-Xylulose 5-phosphate (R01639, EC 2.7.1.17). Catalysed by xylulokinase: xylB (E2K99_02525), xylB (E2K99_17690).
* D-Glucose 1-phosphate => UDP-glucose. UTP + D-Glucose 1-phosphate <=> Diphosphate + UDP-glucose (R00289, EC 2.7.7.9). Catalysed by UTP--glucose-1-phosphate uridylyltransferase: galU (E2K99_11325), galU (E2K99_14210); UTP---glucose-1-phosphate uridylyltransferase: E2K99_10165.
* D-Xylose => D-Xylonolactone. D-Xylose + NAD+ <=> D-Xylonolactone + NADH + H+ (R01429, EC 1.1.1.175). Catalysed by D-xylose 1-dehydrogenase: E2K99_04860, E2K99_23680.
* D-Xylonate <=> 2-Dehydro-3-deoxy-D-xylonate. D-Xylonate <=> 2-Dehydro-3-deoxy-D-xylonate + H2O (R02429, EC 4.2.1.82). Catalysed by xylonate dehydratase: E2K99_23685.
* 2,5-Dioxopentanoate => 2-Oxoglutarate. 2,5-Dioxopentanoate + NADP+ + H2O <=> 2-Oxoglutarate + NADPH + H+ (R00264, EC 1.2.1.26). Catalysed by 2,5-dioxopentanoate dehydrogenase: E2K99_00990.
* D-Ribulose 5-phosphate <=> D-Xylulose 5-phosphate (R01529, EC 5.1.3.1). Catalysed by ribulose-phosphate 3-epimerase: E2K99_19980.
* D-Ribulose <=> D-Ribulose 5-phosphate. ATP + D-Ribulose <=> ADP + D-Ribulose 5-phosphate (R01526, EC 2.7.1.47). Catalysed by D-ribulokinase: E2K99_05000.
* Ribitol <=> D-Ribulose. Ribitol + NAD+ <=> D-Ribulose + NADH + H+ (R01895, EC 1.1.1.56). Catalysed by ribitol 2-dehydrogenase: E2K99_04995.
* D-Arabitol <=> D-Xylulose. D-Arabitol + NAD+ <=> D-Xylulose + NADH + H+ (R05604, EC 1.1.1.11). Catalysed by D-arabinitol 4-dehydrogenase: E2K99_02520.

The pathway described above: Pentose and glucuronate interconversions - Herbaspirillum huttiense
KEGG pathway hhf00040
Class: Metabolism > Carbohydrate metabolism
